A KEGG organism pathway
Organism: Mannheimia sp. USDA-ARS-USMARC-1261 (Prokaryotes > Bacteria > other Gammaproteobacteria > Mannheimia)
The steps and any description are KEGG's general ones. This genome's genes are matched to them by orthology.

[Interactions and regulation (reference wiring, genes placed by orthology)]
- X781_18470 [luxS] is linked to R-THMF (relation type not given).

[Genes]
- X781_18470: S-ribosylhomocysteine lyase [K07173; EC 4.4.1.21]
- X781_21190: Protein hfq [K03666]
- X781_17280: Anthranilate synthase component I [K01657; EC 4.1.3.27]
- X781_17290: Anthranilate synthase component II [K01658; EC 4.1.3.27]
- X781_12360: Phospho-2-dehydro-3-deoxyheptonate aldolase [K01626; EC 2.5.1.54]
- X781_17740: Phospho-2-dehydro-3-deoxyheptonate aldolase, Tyr-sensitive [K01626; EC 2.5.1.54]
- X781_20370: isomerase [K06998; EC 5.3.3.17]
- X781_12040: bifunctional amino acid-binding protein/DNA-binding protein [K01999]
- X781_5130: Beta-lactamase-like protein [K13075; EC 3.1.1.81]
- X781_15070: Long-chain-fatty-acid--CoA ligase [K01897; EC 6.2.1.3]
- X781_5780: long-chain-fatty-acid--CoA ligase [K01897; EC 6.2.1.3]
- X781_21540: Crp protein [K10914]
- X781_15580: Riboflavin biosynthesis protein RibD [K11752; EC 3.5.4.26, 1.1.1.193]
- X781_4590: Periplasmic oligopeptide-binding protein [K15580]
- X781_16990: ABC-type oligopeptide transport system [K15581]
- X781_17000: Binding-protein-dependent transport system inner membrane component [K15582]
- X781_17010: ABC transporter, ATP-binding protein [K10823]
- X781_19660: Nickel-binding periplasmic protein nikA [K02035]
- X781_7470: Oligopeptide ABC superfamily ATP binding cassette transporter, binding protein [K02035]
- X781_14930: Binding-protein-dependent transport system inner membrane component [K02033]
- X781_19670: Binding-protein-dependent transport system inner membrane component [K02033]
- X781_14940: ABC transporter protein [K02031]
- X781_19680: Nickel transport system permease protein [K02034]
- X781_19690: ABC transporter ATP-binding protein [K02031]
- X781_14950: ABC transporter protein [K02032]
- X781_21720: Inner membrane protein oxaA [K03217]
- X781_1950: Preprotein translocase SecE subunit [K03073]
- X781_10930: Preprotein translocase subunit SecG [K03075]
- X781_22480: Protein translocase subunit SecY [K03076]
- X781_16720: UPF0092 membrane protein [K03210]
- X781_15380: Protein translocase subunit SecA [K03070; EC 7.4.2.8]
- X781_6380: Cell division protein FtsY-like protein [K03110]
- X781_3570: Protein-export protein secB [K03071]
- X781_1460: Signal recognition particle protein [K03106; EC 3.6.5.4]

Name of this pathway: Quorum sensing - Mannheimia sp. USDA-ARS-USMARC-1261
KEGG pathway mvr02024
Class: Cellular Processes > Cellular community - prokaryotes

Quorum sensing (QS) is a regulatory system that allows bacteria to share information about cell density and adjust gene expression accordingly. All QS bacteria produce and release chemical signal molecules called autoinducers (AIs) that increase in concentration as a function of cell density. The most commonly studied AIs belong to one of the following three categories: acylated homoserine lactones, also referred to as AI-1, used by Gram-negative bacteria; peptide signals, used by Gram-positive bacteria; and AI-2, used by both Gram-negative and Gram-positive bacteria. QS can be divided into at least 4 steps: production of AIs by the bacterial cell; release of AIs, either actively or passively, into the surrounding environment; recognition of AIs by specific receptors; and leading to changes in gene regulation once they exceed a threshold concentration. The processes controlled by QS include virulence, competence, conjugation, antibiotic production, motility, sporulation, and biofilm formation.
